Spermidine biosynthesis in Anaerosolibacter carboniphilus

Class: Amine and polyamine biosynthesis. Proteins placed by automatic annotation (unreviewed entries).

Sub-pathway: spermidine from putrescine
Step 1 of 1: spermidine synthase (EC 2.5.1.16). Genes: speE (HNQ80_002765, A0A841KTC4)
  S-adenosyl 3-(methylsulfanyl)propylamine + putrescine = S-methyl-5'-thioadenosine + spermidine + H(+) [RHEA:12721]
